Taurine and hypotaurine metabolism - Oceanobacillus zhaokaii
KEGG pathway ocn00430
Organism: Oceanobacillus zhaokaii (Prokaryotes > Bacteria > Bacilli > Oceanobacillus)
Projected from a reference pathway through KEGG orthologs, so not all of it need apply to this organism.
Class: Metabolism > Metabolism of other amino acids

Phosphate acetyltransferase-acetate kinase pathway, acetyl-CoA => acetate (module M00579, complete in this genome):
1) Acetyl-CoA <=> Acetyl phosphate. Acetyl-CoA + Orthophosphate <=> CoA + Acetyl phosphate (R00230, EC 2.3.1.8). Catalysed by phosphate acetyltransferase: pta (CUC15_17730).
2) Acetyl phosphate <=> Acetate. ATP + Acetate <=> ADP + Acetyl phosphate (R00315, EC 2.7.2.1). Catalysed by acetate kinase: CUC15_12570.

Further reactions:
* L-Glutamate => 2-Oxoglutarate. L-Glutamate + NAD+ + H2O <=> 2-Oxoglutarate + Ammonia + NADH + H+ (R00243, EC 1.4.1.2). Catalysed by glutamate dehydrogenase: CUC15_10730.
* Taurine => 5-L-Glutamyl-taurine. (5-L-Glutamyl)-peptide + Taurine <=> Peptide + 5-L-Glutamyl-taurine (R01687, EC 2.3.2.2). Catalysed by gamma-glutamyltranspeptidase / glutathione hydrolase: CUC15_04710, ggt (CUC15_19485).
* Taurine + Pyruvate <=> Sulfoacetaldehyde + L-Alanine (R05652, EC 2.6.1.77). Catalysed by taurine-pyruvate aminotransferase: CUC15_19195.
* L-Alanine <=> Pyruvate. L-Alanine + NAD+ + H2O <=> Pyruvate + Ammonia + NADH + H+ (R00396, EC 1.4.1.1). Catalysed by alanine dehydrogenase: ald (CUC15_04475), ald (CUC15_18785).

Modules complete in this genome:
* Phosphate acetyltransferase-acetate kinase pathway, acetyl-CoA => acetate (M00579)
